Carbon fixation in photosynthetic organisms - Haematobacter massiliensis
KEGG pathway hml00710
Organism: Haematobacter massiliensis (Prokaryotes > Bacteria > Alphaproteobacteria > Haematobacter)
Projected from a reference pathway through KEGG orthologs, so not all of it need apply to this organism.
Class: Metabolism > Energy metabolism

[Reductive pentose phosphate cycle (Calvin cycle) (module M00165, complete in this genome)]
1. CO2 + D-Ribulose 1,5-bisphosphate => 3-Phospho-D-glycerate. D-Ribulose 1,5-bisphosphate + CO2 + H2O <=> 2 3-Phospho-D-glycerate (R00024, EC 4.1.1.39). Catalysed by ribulose-bisphosphate carboxylase large chain: HmaOT1_10425; ribulose-bisphosphate carboxylase small chain: HmaOT1_10420.
2. 3-Phospho-D-glycerate => 3-Phospho-D-glyceroyl phosphate. ATP + 3-Phospho-D-glycerate <=> ADP + 3-Phospho-D-glyceroyl phosphate (R01512, EC 2.7.2.3). Catalysed by phosphoglycerate kinase: pgk (HmaOT1_09640).
3. 3-Phospho-D-glyceroyl phosphate => D-Glyceraldehyde 3-phosphate. D-Glyceraldehyde 3-phosphate + Orthophosphate + NAD+ <=> 3-Phospho-D-glyceroyl phosphate + NADH + H+ (R01061, EC 1.2.1.12). Catalysed by glyceraldehyde 3-phosphate dehydrogenase (phosphorylating): gap (HmaOT1_13260), gap (HmaOT1_10435), gap (HmaOT1_07285), HmaOT1_04955.
4. D-Glyceraldehyde 3-phosphate <=> Glycerone phosphate (R01015, EC 5.3.1.1). Catalysed by triosephosphate isomerase (TIM): HmaOT1_10310.
5. D-Glyceraldehyde 3-phosphate + Glycerone phosphate => D-Fructose 1,6-bisphosphate. D-Fructose 1,6-bisphosphate <=> Glycerone phosphate + D-Glyceraldehyde 3-phosphate (R01068, EC 4.1.2.13). Catalysed by fructose-bisphosphate aldolase, class I: HmaOT1_09645; fructose-bisphosphate aldolase, class II: HmaOT1_10430.
6. D-Fructose 1,6-bisphosphate => D-Fructose 6-phosphate. D-Fructose 1,6-bisphosphate + H2O <=> D-Fructose 6-phosphate + Orthophosphate (R00762, EC 3.1.3.11). Catalysed by fructose-1,6-bisphosphatase I: HmaOT1_10450; fructose-1,6-bisphosphatase II / sedoheptulose-1,7-bisphosphatase: glpX (HmaOT1_08830).
7. D-Fructose 6-phosphate + D-Glyceraldehyde 3-phosphate <=> D-Erythrose 4-phosphate + D-Xylulose 5-phosphate (R01067, EC 2.2.1.1). Catalysed by transketolase: tkt (HmaOT1_10440), tkt (HmaOT1_07295).
8. D-Erythrose 4-phosphate + Glycerone phosphate => Sedoheptulose 1,7-bisphosphate. Sedoheptulose 1,7-bisphosphate <=> Glycerone phosphate + D-Erythrose 4-phosphate (R01829, EC 4.1.2.13). Catalysed by fructose-bisphosphate aldolase, class I: HmaOT1_09645; fructose-bisphosphate aldolase, class II: HmaOT1_10430.
9. From the product of step 7: D-Erythrose 4-phosphate + D-Fructose 6-phosphate => Sedoheptulose 7-phosphate + D-Glyceraldehyde 3-phosphate. Sedoheptulose 7-phosphate + D-Glyceraldehyde 3-phosphate <=> D-Erythrose 4-phosphate + D-Fructose 6-phosphate (R08575, EC 2.2.1.2). Catalysed by transaldolase: fsa (HmaOT1_03035).
10. From the product of step 8: Sedoheptulose 1,7-bisphosphate => Sedoheptulose 7-phosphate. Sedoheptulose 1,7-bisphosphate + H2O <=> Sedoheptulose 7-phosphate + Orthophosphate (R01845, EC 3.1.3.11, 3.1.3.37). Catalysed by fructose-1,6-bisphosphatase II / sedoheptulose-1,7-bisphosphatase: glpX.
11. Sedoheptulose 7-phosphate + D-Glyceraldehyde 3-phosphate <=> D-Ribose 5-phosphate + D-Xylulose 5-phosphate (R01641, EC 2.2.1.1). Catalysed by transketolase: tkt.
12. D-Ribose 5-phosphate <=> D-Ribulose 5-phosphate (R01056, EC 5.3.1.6). Catalysed by ribose 5-phosphate isomerase A: rpiA (HmaOT1_11635).
13. From the product of step 11: D-Xylulose 5-phosphate => D-Ribulose 5-phosphate. D-Ribulose 5-phosphate <=> D-Xylulose 5-phosphate (R01529, EC 5.1.3.1). Catalysed by ribulose-phosphate 3-epimerase: HmaOT1_07755, rpe (HmaOT1_10410).
14. D-Ribulose 5-phosphate => D-Ribulose 1,5-bisphosphate. ATP + D-Ribulose 5-phosphate <=> ADP + D-Ribulose 1,5-bisphosphate (R01523, EC 2.7.1.19). Catalysed by phosphoribulokinase: HmaOT1_10445.

[CAM (Crassulacean acid metabolism), light (module M00169, complete in this genome)]
1. (S)-Malate <=> Pyruvate + CO2. (S)-Malate + NADP+ <=> Pyruvate + CO2 + NADPH + H+ (R00216, EC 1.1.1.40). Catalysed by malate dehydrogenase (oxaloacetate-decarboxylating)(NADP+): HmaOT1_03390.
2. Pyruvate => Phosphoenolpyruvate. ATP + Pyruvate + Orthophosphate <=> AMP + Phosphoenolpyruvate + Diphosphate (R00206, EC 2.7.9.1). Catalysed by pyruvate, orthophosphate dikinase: HmaOT1_04675.

[Further reactions]
- Oxaloacetate => (S)-Malate. (S)-Malate + NAD+ <=> Oxaloacetate + NADH + H+ (R00342, EC 1.1.1.37). Catalysed by malate dehydrogenase: mdh (HmaOT1_03950).
- Oxaloacetate => Phosphoenolpyruvate. ATP + Oxaloacetate <=> ADP + Phosphoenolpyruvate + CO2 (R00341, EC 4.1.1.49). Catalysed by phosphoenolpyruvate carboxykinase (ATP): HmaOT1_10955.

[Modules complete in this genome]
- Reductive pentose phosphate cycle (Calvin cycle) (M00165)
- CAM (Crassulacean acid metabolism), light (M00169)
